Organism: Pleurotus ostreatus. Proteins placed by automatic annotation (unreviewed entries).

Other members. Genes: PC9H_007212 (A0A8H6ZTP2), PC9H_010101 (A0A8H6ZUZ7), PC9H_007157 (A0A8H7DSH3)

Pathway: ergot alkaloid biosynthesis (alkaloid biosynthesis) in Pleurotus ostreatus.
